Organism: Mus musculus (translated from human by orthology)
Evidence: text mining, prediction, high-throughput screens or automatic expansion of pathway diagrams; not curated as such by hand

Text-mined or predicted regulation:
- Neurog3 (Neurogenin-3) induces transcription of [this gene product] [ExTRI; PMID 21343251]
- Transcription factors without a cited paper, each regulates transcription of [this gene product]: Ctcf, E2f4, Foxa1, Hnf4a, Tfap2c, Tp53 [PAZAR, DoRothEA confidence D]; Zhx2 [ReMap, DoRothEA confidence D]

Target: Insm2
Identifier: Q9JMC2
Protein name: Insulinoma-associated protein 2